Path2Models BMID000000140329: Reactions with no subsystem (part 5 of 5)
Organism: Listeria welshimeri serovar 6b (strain ATCC 35897 / DSM 20650 / SLCC5334)
654 reactions and 450 genes.

527. MNXR22265_i
   AMP + an L-cysteine desulfurase + a thiocarboxy-adenylated-[ThiS-Protein] <-> an [L-cysteine desulfurase]-S-sulfanyl-L-cysteine + a carboxy-adenylated-[ThiS sulfur-carrier protein]  (intracellular)

528. MNXR49618_i
   an L-cysteine desulfurase + S-sulfanyl-[acceptor] <-> an [L-cysteine desulfurase]-S-sulfanyl-L-cysteine + a sulfur acceptor  (intracellular)
   Genes: MetaCyc_GI5X_1548_MONOMER

529. MNXR62633_i, EC 2.8.1.7
   H(+) + L-cysteine zwitterion + a sulfur acceptor <-> L-alanine zwitterion + S-sulfanyl-[acceptor]  (intracellular)
   Genes: MetaCyc_GI5X_1548_MONOMER

530. MNXR49832_i, EC 2.8.1.7
   L-cysteine zwitterion + a [ThiI sulfur-carrier protein]-L-cysteine <-> a [ThiI sulfur-carrier protein]-S-sulfanylcysteine + L-alanine zwitterion  (intracellular)
   Genes: MetaCyc_GI5X_1548_MONOMER

531. MNXR24016_i
   a ThiI sulfur-carrier protein + AMP + a thiocarboxy-adenylated-[ThiS-Protein] <-> a [ThiI sulfur-carrier protein]-S-sulfanylcysteine + a carboxy-adenylated-[ThiS sulfur-carrier protein]  (intracellular)

532. MNXR61980_i, EC 2.3.1.46
   CoA + O-succinyl-L-homoserinate(1-) <-> L-homoserine zwitterion + succinyl-CoA  (intracellular)

533. hydrogen:ferredoxin oxidoreductase (MNXR56779_i), EC 1.12.7.2, 1.12.99.-
   2 H(+) + reduced ferredoxin <-> oxidized ferredoxin + H2  (intracellular)

534. MNXR22800_i
   2 a biotinylated [BCCP monomer] <-> a biotinylated [BCCP dimer]  (intracellular)

535. MNXR61854_i, EC 4.1.3.3
   pyruvate + N-acetyl-alpha-D-mannosamine <-> N-acetylneuraminate  (intracellular)
   Genes: MetaCyc_GI5X_1474_MONOMER

536. citrate hydroxymutase (MNXR30608_i), EC 4.2.1.3
   isocitrate(3-) <-> citrate  (intracellular)
   Genes: lwe1657

537. 3-isopropylmalate dehydratase (MNXR6217_i), EC 4.2.1.33
   (2S)-2-isopropylmalate(2-) <-> (2R,3S)-3-isopropylmalate(2-)  (intracellular)
   Genes: lwe2008 or lwe2009 or MetaCyc_GI5X_2058_MONOMER or MetaCyc_GI5X_2059_MONOMER

538. MNXR36219_i, EC 2.7.1.145
   2'-deoxynucleoside 5'-phosphate (0) + ADP <-> ATP + deoxyribonucleoside  (intracellular)
   Genes: MetaCyc_GI5X_1771_MONOMER

539. MNXR62124_i
   (S)-4,5-dihydroxypentane-2,3-dione <-> (2R,4S)-2-methyl-2,4-dihydroxydihydrofuran-3-one  (intracellular)

540. MNXR62125_i
   H2O + (2R,4S)-2-methyl-2,4-dihydroxydihydrofuran-3-one <-> (2R,4S)-2-methyltetrahydrofuran-2,3,3,4-tetrol  (intracellular)

541. MNXR37688_i, EC 6.2.1.26
   ADP + phosphate + 4-(2'-carboxyphenyl)-4-oxobutyryl-CoA <-> CoA + 2-succinatobenzoate + ATP  (intracellular)
   Genes: MetaCyc_GI5X_1712_MONOMER

542. MNXR19728_i, EC 3.2.1.1, 3.2.1.133, 3.2.1.135, 3.2.1.54
   H2O + pullulans <-> panose  (intracellular)
   Genes: MetaCyc_GI5X_2197_MONOMER

543. MNXR32942_i, EC 5.3.1.5
   aldehydo-D-xylose <-> D-xylulose  (intracellular)
   Genes: MetaCyc_GI5X_259_MONOMER or MetaCyc_GI5X_293_MONOMER

544. MNXR5372_i, EC 2.7.1.17
   H(+) + D-xylulose 5-phosphate(2-) + ADP <-> ATP + D-xylulose  (intracellular)
   Genes: MetaCyc_GI5X_260_MONOMER

545. MNXR2316_i, EC 6.3.3.2
   (6R)-5,10-methenyltetrahydrofolate + ADP + phosphate <-> (6S)-5-formyltetrahydrofolate(2-) + ATP  (intracellular)
   Genes: MetaCyc_GI5X_1373_MONOMER

546. MNXR20037_i, EC 5.3.3.14
   a cis-Δ3-decenoyl-[acp] <-> a trans-Δ2-decenoyl-[acp]  (intracellular)

547. MNXR24138_i, EC 4.2.99.18
   a DNA containing a apyrimidinic site <-> a damaged DNA pyrimidine  (intracellular)
   Genes: MetaCyc_GI5X_643_MONOMER or MetaCyc_GI5X_1963_MONOMER

548. MNXR20028_i, EC 4.2.99.18
   a 3'-terminal unsaturated sugar + a 5'-phosphopolynucleotide <-> a DNA containing abasic site  (intracellular)
   Genes: MetaCyc_GI5X_643_MONOMER or MetaCyc_GI5X_1963_MONOMER

549. MNXR24228_i, EC 3.5.1.28
   GlcNAc-1,6-anhMurNAc-L-Ala-γ-D-Glu-DAP-D-Ala + H2O <-> N-acetyl-β-D-glucosamine(anhydrous)-N-acetylmuramate + L-alanyl-gamma-D-glutamyl-meso-diaminopimelate-D-alanine  (intracellular)
   Genes: MetaCyc_GI5X_1077_MONOMER or MetaCyc_GI5X_1192_MONOMER or MetaCyc_GI5X_1193_MONOMER or MetaCyc_GI5X_2276_MONOMER or MetaCyc_GI5X_2624_MONOMER or MetaCyc_GI5X_112_MONOMER or MetaCyc_GI5X_1556_MONOMER or MetaCyc_GI5X_2584_MONOMER or MetaCyc_GI5X_2722_MONOMER

550. MNXR19906_i, EC 3.4.21.88
   cleaved repressor LexA <-> repressor LexA  (intracellular)
   Genes: MetaCyc_GI5X_1339_MONOMER

551. MNXR24216_i, EC 3.2.2.20
   3-methyladenine + a DNA containing a purinic site <-> a DNA with alkylated adenine + H2O  (intracellular)
   Genes: MetaCyc_GI5X_1677_MONOMER

552. MNXR24324_i, EC 3.1.13.1
   AMP + RNase II substrate with no poly-A tail <-> RNase II poly-A substrate mRNA  (intracellular)
   Genes: MetaCyc_GI5X_1578_MONOMER

553. RXN-14006
   S-methyl-5-thio-D-ribulose 1-phosphate(2-) <-> 1-methylthio-xylulose 5-phosphate: C6H11O7PS  (intracellular)

554. ATP:1,6-anhydro-N-acetylmuramate 6-phosphotransferase (MNXR726_i), EC 2.7.1.170
   H2O + 1,6-anhydro-N-acetyl-beta-muramate + ATP <-> H(+) + N-acetyl-beta-muramate 6-phosphate + ADP  (intracellular)

555. MNXR62226_i, EC 4.1.2.25
   glycolaldehyde + 2-amino-6-(hydroxymethyl)-7,8-dihydropteridin-4-ol <-> 7,8-dihydromonapterin  (intracellular)
   Genes: MetaCyc_GI5X_190_MONOMER

556. MNXR63873_i, EC 2.7.7.-
   single-stranded DNA <-> a short RNA Segment  (intracellular)
   Genes: MetaCyc_GI5X_1492_MONOMER

557. MNXR62606_i, EC 3.1.1.29
   H2O + Asn-tRNA(Asn) <-> 2 H(+) + L-asparagine zwitterion + tRNA(Asn)  (intracellular)
   Genes: MetaCyc_GI5X_176_MONOMER

558. MNXR61873_i, EC 3.1.1.29
   H2O + N-substituted aminoacyl-tRNA <-> an N-substituted amino acid + polynucleotide  (intracellular)
   Genes: MetaCyc_GI5X_176_MONOMER

559. MNXR62063_i, EC 2.3.2.12
   a peptidyl aminoacyl tRNA + polynucleotide <-> a peptidyl tRNA + alpha-aminoacyl-tRNA  (intracellular)
   Genes: MetaCyc_GI5X_449_MONOMER

560. MNXR62348_i, EC 3.4.16.4
   a peptidoglycan dimer (meso-diaminopimelate containing) + 2 H2O <-> a peptidoglycan with D,D cross-links (meso-diaminopimelate containing) + 2 D-alanine zwitterion + Undecaprenyl diphosphate  (intracellular)
   Genes: MetaCyc_GI5X_2784_MONOMER or MetaCyc_GI5X_2830_MONOMER or MetaCyc_GI5X_1924_MONOMER

561. MNXR62278_i, EC 3.4.16.4
   H(+) + a peptidoglycan with D,D cross-link (S. aureus) + 4 D-alanine zwitterion + Undecaprenyl diphosphate <-> 2 a peptidoglycan dimer (S. aureus) + 3 H2O  (intracellular)
   Genes: MetaCyc_GI5X_2784_MONOMER or MetaCyc_GI5X_2830_MONOMER or MetaCyc_GI5X_1924_MONOMER

562. MNXR62347_i, EC 2.4.1.129
   H(+) + a peptidoglycan dimer (S. aureus) + Undecaprenyl diphosphate <-> 2 undecaprenyldiphospho-N-acetyl-(N-acetylglucosaminyl)muramoyl-L-alanyl-D-isoglutaminyl-(glycyl)5-L-lysyl-D-alanyl-D-alanine  (intracellular)
   Genes: MetaCyc_GI5X_2302_MONOMER

563. MNXR19851_i, EC 3.4.16.4
   D-alanine zwitterion + a N-acetylglucosamine--N-acetylmuramyl-(tetrapeptide) pyrophosphoryl-undecaprenol <-> a lipid II + H2O  (intracellular)
   Genes: MetaCyc_GI5X_2784_MONOMER or MetaCyc_GI5X_2830_MONOMER or MetaCyc_GI5X_1924_MONOMER

564. MNXR62358_i, EC 3.4.16.4
   H(+) + a peptidoglycan with D,D cross-link (E. faecium) + 4 D-alanine zwitterion + Undecaprenyl diphosphate <-> 2 a peptidoglycan dimer (E. faeciums) + 3 H2O  (intracellular)
   Genes: MetaCyc_GI5X_2784_MONOMER or MetaCyc_GI5X_2830_MONOMER or MetaCyc_GI5X_1924_MONOMER

565. MNXR62357_i, EC 2.4.1.129
   H(+) + a peptidoglycan dimer (E. faeciums) + Undecaprenyl diphosphate <-> 2 N-acetylmuramoyl-L-alanyl-D-isoglutaminyl-N-(β-D-asparaginyl)-L-lysyl-D-alanyl-D-alanine-diphosphoundecaprenyl-N-acetylglucosamine  (intracellular)
   Genes: MetaCyc_GI5X_2302_MONOMER

566. MNXR62356_i, EC 3.4.16.-
   H(+) + a peptidoglycan tetramer with L,D cross-links (L-lys-D-Asn-L-Lys) + 4 D-alanine zwitterion + Undecaprenyl diphosphate <-> 2 a peptidoglycan dimer (tetrapeptide) + 3 H2O  (intracellular)

567. UDP-N-acetylmuramoyl-L-alanyl-D-glutamyl-6-carboxy-L-lysyl-D-alanyl-D-alanine carboxypeptidase (MNXR60968_i), EC 3.4.17.8
   D-alanine zwitterion + UDP-N-acetylmuramoyl-L-alanyl-D-glutamyl-meso-2,6-diaminoheptanedioate-D-alanine(4-) <-> UDP-N-acetylmuramoyl-L-alanyl-D-glutamyl-6-carboxy-L-lysyl-D-alanyl-D-alanine + H2O  (intracellular)
   Genes: MetaCyc_GI5X_2784_MONOMER or MetaCyc_GI5X_2830_MONOMER

568. MNXR62269_i, EC 2.7.8.-
   UDP-N-acetylmuramoyl-L-alanyl-D-glutamyl-6-carboxy-L-lysyl-D-alanyl-D-alanine + trans,octacis-decaprenyl phosphate <-> N-acetylmuramoyl-pentapeptide-diphospho-decaprenol + UMP(2-)  (intracellular)
   Genes: MetaCyc_GI5X_2101_MONOMER

569. MNXR62270_i, EC 2.4.1.227
   H(+) + N-acetylglucosamine--N-acetylmuramyl-(pentapeptide) pyrophosphoryl-decaprenol + UDP <-> N-acetylmuramoyl-pentapeptide-diphospho-decaprenol + UDP-N-acetyl-alpha-D-glucosamine(2-)  (intracellular)
   Genes: MetaCyc_GI5X_2099_MONOMER

570. MNXR62354_i, EC 2.4.1.227
   H(+) + N-acetylmuramoyl-L-alanyl-D-glutamyl-L-lysyl-D-alanine-diphosphoundecaprenyl-N-acetylglucosamine + UDP <-> N-acetylmuramoyl-L-alanyl-γ-D-glutamyl-L-lysyl- D-alanyl-diphosphoundecaprenol + UDP-N-acetyl-alpha-D-glucosamine(2-)  (intracellular)
   Genes: MetaCyc_GI5X_2099_MONOMER

571. MNXR37391_i, EC 2.7.8.13
   ditrans,octacis-undecaprenyl phosphate + UDP-N-acetylmuramoyl-L-alanyl-γ-D-glutamyl-L-lysyl-D-alanine <-> N-acetylmuramoyl-L-alanyl-γ-D-glutamyl-L-lysyl- D-alanyl-diphosphoundecaprenol + UMP(2-)  (intracellular)
   Genes: MetaCyc_GI5X_2101_MONOMER

572. MNXR36198_i, EC 2.7.8.13
   UDP-N-acetylmuramoyl-L-alanyl-gamma-D-glutamyl-L-lysyl-D-alanyl-D-alanine(3-) + ditrans,octacis-undecaprenyl phosphate <-> undecaprenyldiphosphonato-N-acetylmuramoyl-L-alanyl-D-gamma-glutamyl-L-lysyl-D-alanyl-D-alanine + UMP(2-)  (intracellular)
   Genes: MetaCyc_GI5X_2101_MONOMER

573. RXN-14025
   UMP(2-) + H2O <-> uridine + phosphate  (intracellular)
   Genes: MetaCyc_GI5X_113_MONOMER or MetaCyc_GI5X_299_MONOMER

574. UDP-N-acetyl-D-glucosamine:undecaprenyl-phosphate N-acetyl-D-glucosamine phosphotransferase (MNXR39721_i), EC 2.7.8.33
   UDP-N-acetyl-alpha-D-glucosamine(2-) + ditrans,octacis-undecaprenyl phosphate <-> N-acetyl-D-glucosaminyldiphospho-ditrans,octacis-undecaprenol + UMP(2-)  (intracellular)
   Genes: MetaCyc_GI5X_2543_MONOMER

575. UDP-N-acetyl-D-mannosamine:N-acetyl-beta-D-glucosaminyldiphosphoundecaprenol beta-1,4-N-acetylmannosaminyltransferase (MNXR56891_i), EC 2.4.1.187
   H(+) + UDP + N-acetyl-beta-D-mannosaminyl-(1->4)-N-acetyl-D-glucosaminyl undecaprenyl diphosphate <-> N-acetyl-D-glucosaminyldiphospho-ditrans,octacis-undecaprenol + UDP-N-acetyl-alpha-D-mannosamine  (intracellular)
   Genes: MetaCyc_GI5X_2545_MONOMER

576. MNXR35070_i, EC 3.4.17.14
   D-alanine zwitterion + UDP-N-acetylmuramoyl-L-alanyl-γ-D-glutamyl-L-lysyl-D-alanine <-> UDP-N-acetylmuramoyl-L-alanyl-gamma-D-glutamyl-L-lysyl-D-alanyl-D-alanine(3-) + H2O  (intracellular)
   Genes: MetaCyc_GI5X_2784_MONOMER or MetaCyc_GI5X_2830_MONOMER

577. MNXR26369_i, EC 6.3.2.10
   H(+) + UDP-N-acetylmuramoyl-L-alanyl-gamma-D-glutamyl-L-lysyl-D-alanyl-D-alanine(3-) + ADP + phosphate <-> ATP + D-alanyl-D-alanine + UDP-N-acetylmuramoyl-L-alanyl-D-gamma-glutamyl-L-lysine(3-)  (intracellular)
   Genes: MetaCyc_GI5X_866_MONOMER

578. MNXR21182_i
   4 H2O + 2 a peptidoglycan dimer (mycobacteria) <-> H(+) + a peptidoglycan with D,D cross-links (mycobacteria) + 4 D-alanine zwitterion + ω, mono-trans,octa-cis-decaprenyl diphosphate  (intracellular)
   Genes: MetaCyc_GI5X_2302_MONOMER

579. MNXR21372_i, EC 2.4.1.-
   H(+) + ω, mono-trans,octa-cis-decaprenyl diphosphate + a peptidoglycan dimer (mycobacteria) <-> 2 N-acetylglucosamine--N-acetylmuramyl-(pentapeptide) pyrophosphoryl-decaprenol  (intracellular)
   Genes: MetaCyc_GI5X_2302_MONOMER

580. MNXR21181_i
   4 H2O + 2 a peptidoglycan dimer (mycobacteria) <-> H(+) + a peptidoglycan with L,D cross-links (mycobacteria) + 4 D-alanine zwitterion + ω, mono-trans,octa-cis-decaprenyl diphosphate  (intracellular)

581. MNXR61525_i, EC 2.4.1.129
   undecaprenyldiphosphonato-N-acetyl-(N-acetylglucosaminyl)muramoyl-L-alanyl-gamma-D-glutamyl-L-lysyl-D-alanyl-D-alanine + peptidoglycan <-> peptidoglycan + Undecaprenyl diphosphate  (intracellular)
   Genes: MetaCyc_GI5X_2302_MONOMER

582. MNXR64195_i, EC 2.7.8.-
   a prenyl-P-P-GlcNAc-ManNAc-P-Gro-(P-Gro)m-(Glc)n + peptidoglycan <-> a peptidoglycan-P-GlcNAc-ManNAc-P-Gro-(P-Gro)m(Glc)n + ditrans,octacis-undecaprenyl phosphate  (intracellular)

583. MNXR63920_i, EC 2.4.1.129
   H(+) + a peptidoglycan dimer (meso-diaminopimelate containing) + Undecaprenyl diphosphate <-> 2 N-acetylmuramoyl-L-alanyl-D-glutamyl-meso-2,6-diaminopimelyl-D-alanyl-D-alanine-diphosphoundecaprenyl-N-acetylglucosamine  (intracellular)
   Genes: MetaCyc_GI5X_2302_MONOMER

584. beta-Lactamhydrolase (MNXR37040_i), EC 3.5.2.6
   beta-lactam + H2O <-> a substituted β-amino acid  (intracellular)
   Genes: MetaCyc_GI5X_138_MONOMER

585. MNXR61689_i, EC 3.2.1.14
   H2O + chitin <-> chitodextrin  (intracellular)
   Genes: MetaCyc_GI5X_1952_MONOMER or MetaCyc_GI5X_94_MONOMER

586. MNXR62643_i, EC 3.2.1.14
   H2O + chitodextrin <-> N,N'-diacetylchitobiose  (intracellular)
   Genes: MetaCyc_GI5X_1952_MONOMER or MetaCyc_GI5X_94_MONOMER

587. MNXR37580_i, EC 3.2.1.-
   H2O + chitin <-> N,N'-diacetylchitobiose  (intracellular)
   Genes: MetaCyc_GI5X_1952_MONOMER

588. MNXR62644_i, EC 3.2.1.14
   H2O + chitodextrin <-> beta-D-GlcpNAc-(1->4)-beta-D-GlcpNAc-(1->4)-beta-D-GlcpNAc  (intracellular)
   Genes: MetaCyc_GI5X_1952_MONOMER or MetaCyc_GI5X_94_MONOMER

589. MNXR61838_i, EC 5.99.1.3
   ATP + double-stranded DNA <-> a negatively supercoiled DNA + ADP + phosphate  (intracellular)
   Genes: MetaCyc_GI5X_6_MONOMER or MetaCyc_GI5X_7_MONOMER

590. MNXR20040_i, EC 5.99.1.2
   a negatively supercoiled DNA <-> a relaxed DNA  (intracellular)
   Genes: MetaCyc_GI5X_1325_MONOMER or MetaCyc_GI5X_1326_MONOMER or MetaCyc_GI5X_1314_MONOMER or MetaCyc_GI5X_2786_MONOMER

591. MNXR48354_i, EC 5.4.99.12
   a tRNA pseudouridine38-40 <-> a tRNA uridine38-40  (intracellular)
   Genes: MetaCyc_GI5X_2631_MONOMER

592. MNXR61702_i, EC 3.2.1.24
   A + alpha-D-mannose <-> H2O + alpha-D-mannoside  (intracellular)
   Genes: MetaCyc_GI5X_381_MONOMER or MetaCyc_GI5X_2084_MONOMER or MetaCyc_GI5X_2085_MONOMER

593. MNXR61842_i, EC 6.3.1.10
   H(+) + adenosylcobinamide + ADP + phosphate <-> 1-amino-propan-2-ol + ATP + adenosylcobyrate  (intracellular)
   Genes: MetaCyc_GI5X_1170_MONOMER

594. MNXR24139_i, EC 3.2.2.23
   an AP(apurinic or apyrimidinic) site created by glycosylic bond cleavage <-> a damaged DNA (purine or pyrimidine)  (intracellular)
   Genes: MetaCyc_GI5X_1599_MONOMER

595. MNXR62102_i, EC 2.5.1.17
   ATP + cob(I)yrinate a,c-diamide <-> adenosylcob(III)yrinate a,c-diamide + triphosphate(4-)  (intracellular)
   Genes: MetaCyc_GI5X_1143_MONOMER or MetaCyc_GI5X_1187_MONOMER or MetaCyc_GI5X_1160_MONOMER

596. MNXR9339_i, EC 3.1.3.73
   H2O + adenosylcobalamin 5'-phosphate <-> adenosylcobalamin + phosphate  (intracellular)
   Genes: MetaCyc_GI5X_1128_MONOMER

597. MNXR20666_i, EC 3.1.3.48
   H2O + a protein-L-tyrosine phosphate <-> a [protein]-L-tyrosine + phosphate  (intracellular)
   Genes: MetaCyc_GI5X_938_MONOMER or MetaCyc_GI5X_1869_MONOMER or MetaCyc_GI5X_2011_MONOMER or MetaCyc_GI5X_2565_MONOMER

598. MNXR11325_i, EC 2.7.8.26
   H(+) + GMP(3-) + adenosylcobalamin 5'-phosphate <-> adenosylcobinamide-GDP + alpha-ribazole 5'-phosphate(2-)  (intracellular)
   Genes: MetaCyc_GI5X_1127_MONOMER

599. MNXR37344_i, EC 3.1.3.25
   H2O + myo-inositol monophosphate <-> myo-inositol + phosphate  (intracellular)
   Genes: MetaCyc_GI5X_1065_MONOMER

600. MNXR58022_i, EC 3.1.3.25
   H2O + 1D-myo-inositol 6-phosphate(2-) <-> myo-inositol + phosphate  (intracellular)

601. MNXR62244_i, EC 3.1.3.25
   myo-inositol + phosphate <-> 1D-myo-inositol (5)-monophosphate + H2O  (intracellular)

602. MNXR63326_i
   H2O + 1D-myo-inositol (2) monophosphate <-> myo-inositol + phosphate  (intracellular)

603. MNXR8754_i, EC 5.1.3.3, 5.1.3.-
   beta-D-galactose <-> alpha-D-galactose  (intracellular)
   Genes: MetaCyc_GI5X_1322_MONOMER or MetaCyc_GI5X_2500_MONOMER

604. MNXR20373_i, EC 2.7.1.6
   H(+) + alpha-D-galactose 1-phosphate(2-) + ADP <-> ATP + alpha-D-galactose  (intracellular)

605. MNXR19655_i, EC 3.1.22.4
   DNA combined with exogenous DNA to form a recombinational junction <-> resolution of recombinational junction formation of two intact strands  (intracellular)
   Genes: MetaCyc_GI5X_1567_MONOMER

606. MNXR55552_i, EC 2.7.6.5
   H(+) + guanosine 3',5'-bis(diphosphate) + AMP <-> ATP + GDP(2-)  (intracellular)
   Genes: MetaCyc_GI5X_1558_MONOMER

607. MNXR63988_i, EC 1.17.4.-
   H2O + dGDP + an oxidized NrdH glutaredoxin-like protein <-> GDP(2-) + a reduced NrdH glutaredoxin-like protein  (intracellular)

608. MNXR63987_i, EC 1.17.4.-
   H2O + dADP + an oxidized NrdH glutaredoxin-like protein <-> ADP + a reduced NrdH glutaredoxin-like protein  (intracellular)

609. MNXR62119_i, EC 1.17.4.-
   CDP + an oxidized NrdH glutaredoxin-like protein <-> H2O + dCDP + a reduced NrdH glutaredoxin-like protein  (intracellular)

610. MNXR63986_i, EC 1.17.4.-
   UDP + a reduced NrdH glutaredoxin-like protein <-> H2O + dUDP + an oxidized NrdH glutaredoxin-like protein  (intracellular)

611. MNXR20567_i, EC 2.7.1.59
   H(+) + N-acetyl-D-glucosamine 6-phosphate + ADP <-> N-acetyl-beta-D-glucosamine + ATP  (intracellular)

612. MNXR24096_i, EC 1.14.13.105
   H(+) + 3-isopropenyl-6-oxoheptanoate <-> 7-hydroxy-4-isopropenyl-7-methyloxepan-2-one  (intracellular)

613. MNXR20792_i
   (S)-4,5-dihydroxypentane-2,3-dione <-> (2S,4S)-2-methyl-2,4-dihydroxydihydrofuran-3-one  (intracellular)

614. MNXR20794_i
   H2O + (2S,4S)-2-methyl-2,4-dihydroxydihydrofuran-3-one <-> (2S,4S)-2-methyl-2,3,3,4-tetrahydroxytetrahydrofuran  (intracellular)

615. MNXR22022_i, EC 3.1.1.1
   H2O + benzyl-6-hydroxy-2-cyclohexene-on-oyl <-> H(+) + benzyl alcohol + 6-hydroxy-2-cyclohexen-one-carboxylate  (intracellular)
   Genes: MetaCyc_GI5X_563_MONOMER or MetaCyc_GI5X_2473_MONOMER or MetaCyc_GI5X_2475_MONOMER

616. MNXR22021_i, EC 3.1.1.1
   H2O + salicyl-6-hydroxy-2-cyclohexene-on-oyl <-> H(+) + salicyl alcohol + 6-hydroxy-2-cyclohexen-one-carboxylate  (intracellular)
   Genes: MetaCyc_GI5X_563_MONOMER or MetaCyc_GI5X_2473_MONOMER or MetaCyc_GI5X_2475_MONOMER

617. MNXR63859_i, EC 3.1.11.5
   double-stranded DNA <-> a 5'-phosphooligonucleotide  (intracellular)
   Genes: MetaCyc_GI5X_1544_MONOMER

618. MNXR61653_i, EC 3.1.26.11
   H2O + a tRNA precursor <-> mature tRNA + a single-stranded oligoribonucleotide  (intracellular)
   Genes: MetaCyc_GI5X_2046_MONOMER

619. MNXR63871_i
   ADP + single-stranded DNA + phosphate <-> a supercoiled duplex DNA + ATP  (intracellular)
   Genes: MetaCyc_GI5X_45_MONOMER or MetaCyc_GI5X_1238_MONOMER or MetaCyc_GI5X_1786_MONOMER or MetaCyc_GI5X_1823_MONOMER or MetaCyc_GI5X_1880_MONOMER or MetaCyc_GI5X_1968_MONOMER or MetaCyc_GI5X_2018_MONOMER or MetaCyc_GI5X_2537_MONOMER or MetaCyc_GI5X_2787_MONOMER

620. 2-O-(6-phospho-alpha-D-mannosyl)-D-glycerate 6-phosphomannohydrolase (MNXR3428_i), EC 3.2.1.170
   H2O + 2-O-(6-phospho-alpha-D-mannosyl)-D-glycerate <-> D-glycerate + D-mannopyranose 6-phosphate(2-)  (intracellular)
   Genes: MetaCyc_GI5X_381_MONOMER

621. RXN-14026
   CMP + H2O <-> cytidine + phosphate  (intracellular)
   Genes: MetaCyc_GI5X_113_MONOMER or MetaCyc_GI5X_299_MONOMER

622. R03979 (MNXR15511_i), EC 3.1.8.1
   H2O + aryl dialkyl phosphate <-> phenol + dialkyl phosphate  (intracellular)
   Genes: MetaCyc_GI5X_2680_MONOMER

623. MNXR19648_i, EC 3.1.21.2
   an AP(apurinic or apyrimidinic) site created by glycosylic bond cleavage <-> AP site removed from DNA  (intracellular)
   Genes: MetaCyc_GI5X_1487_MONOMER

624. AMINOPARATHION-PHOSPHATASE-RXN
   amino-parathion: C10H16NO3PS + H2O <-> H(+) + diethylthiophosphate + 4-aminophenol  (intracellular)
   Genes: MetaCyc_GI5X_2680_MONOMER

625. MNXR37949_i, EC 3.2.1.177
   H2O + xylan <-> alpha-D-xylose  (intracellular)
   Genes: MetaCyc_GI5X_257_MONOMER

626. MNXR23433_i, EC 3.1.8.1
   H2O + parathion-methyl <-> 2 H(+) + dimethylthiophosphate + 4-nitrophenolate  (intracellular)
   Genes: MetaCyc_GI5X_2680_MONOMER

627. MNXR49336_i, EC 5.2.1.8
   peptidylproline (ω = 180) <-> peptidylproline (ω = 0)  (intracellular)
   Genes: MetaCyc_GI5X_2399_MONOMER or MetaCyc_GI5X_1306_MONOMER or MetaCyc_GI5X_1482_MONOMER or MetaCyc_GI5X_2292_MONOMER

628. MNXR49662_i, EC 3.2.1.4
   cellodextrin <-> cellulose + H2O  (intracellular)
   Genes: MetaCyc_GI5X_283_MONOMER or MetaCyc_GI5X_1793_MONOMER or MetaCyc_GI5X_2543_MONOMER or MetaCyc_GI5X_2581_MONOMER

629. MNXR64194_i, EC 2.4.1.52
   a prenyl-P-P-GlcNAc-ManNAc-P-Gro-(P-Gro)m-(Glc)n + UDP <-> a prenyl-P-P-GlcNAc-ManNAc-P-Gro-(P-Gro)n + UDP-D-glucose(2-)  (intracellular)

630. MNXR24798_i, EC 2.7.8.12
   a prenyl-P-P-GlcNAc-ManNAc-P-Gro-(P-Gro)n + CDP-glycerol(2-) <-> a prenyl-P-P-GlcNAc-ManNAc-P-Gro-(P-Gro)n + CMP  (intracellular)
   Genes: MetaCyc_GI5X_1085_MONOMER

631. MNXR64193_i, EC 2.7.8.-
   H(+) + 6-O-(1-glycerylphosphonato)-N-acetyl-beta-D-mannosaminyl-(1->4)-N-acetyl-beta-D-glucosaminyl undecaprenyl diphosphate + CMP <-> N-acetyl-beta-D-mannosaminyl-(1->4)-N-acetyl-D-glucosaminyl undecaprenyl diphosphate + CDP-glycerol(2-)  (intracellular)
   Genes: MetaCyc_GI5X_1086_MONOMER

632. MNXR61929_i, EC 4.1.99.3
   cyclobutadipyrimidine <-> DNA-Adjacent-Pyrimidines  (intracellular)
   Genes: MetaCyc_GI5X_571_MONOMER

633. MNXR10776_i, EC 3.1.1.13, 3.1.1.2, 3.1.1.3
   H(+) + butyrate + 1,2-dibutyrin <-> tributyrin + H2O  (intracellular)

634. MNXR9193_i, EC 5.4.99.28
   a tRNA pseudouridine32 <-> a tRNA uridine32  (intracellular)
   Genes: MetaCyc_GI5X_2317_MONOMER

635. MNXR9197_i, EC 5.4.99.20
   a 23S rRNA pseudouridine2457 <-> a 23S rRNA uridine2457  (intracellular)
   Genes: MetaCyc_GI5X_2317_MONOMER

636. MNXR9199_i, EC 5.4.99.22
   a pseudouridine2605 in 23S rRNA <-> a 23S rRNA uridine2605  (intracellular)
   Genes: MetaCyc_GI5X_2317_MONOMER

637. MNXR21745_i, EC 5.4.99.24
   a 23S rRNA pseudouridine955/2504/2580 <-> a 23S rRNA uridine955/2504/2580  (intracellular)
   Genes: MetaCyc_GI5X_2317_MONOMER

638. MNXR9198_i, EC 5.4.99.21
   a 23S rRNA pseudouridine2604 <-> a uridine2604 in 23S rRNA  (intracellular)
   Genes: MetaCyc_GI5X_2317_MONOMER

639. MNXR21744_i, EC 5.4.99.23
   a 23S rRNA pseudouridine1911/1915/1917 <-> a 23S rRNA uridine1911/1915/1917  (intracellular)
   Genes: MetaCyc_GI5X_2317_MONOMER

640. MNXR24206_i, EC 2.7.7.-
   an insertion sequence element IS30 <-> an insertion sequence IS30 with integrated transposon  (intracellular)
   Genes: MetaCyc_GI5X_840_MONOMER or MetaCyc_GI5X_1637_MONOMER or MetaCyc_GI5X_1638_MONOMER or MetaCyc_GI5X_2242_MONOMER or MetaCyc_GI5X_2243_MONOMER

641. MNXR20621_i, EC 1.11.1.7
   2 H2O + 2 a phenoxyl radical of a phenolic donor <-> a phenolic donor + hydrogen peroxide  (intracellular)
   Genes: MetaCyc_GI5X_2183_MONOMER

642. MNXR20475_i, EC 2.7.1.95
   H(+) + a kanamycin-3-phosphate + ADP <-> kanamycins + ATP  (intracellular)
   Genes: MetaCyc_GI5X_2155_MONOMER

643. 1,2-diacyl-sn-glycerol-3-diphosphate phosphohydrolase (MNXR8852_i), EC 3.1.3.81
   H2O + 1,2-diacyl-sn-glycerol 3-diphosphate <-> H(+) + a 1,2-diacylglycerol-3-phosphate + phosphate  (intracellular)
   Genes: MetaCyc_GI5X_2087_MONOMER

644. MNXR36979_i, EC 5.1.3.9
   N-acyl-D-glucosamine 6-phosphate <-> an N-acyl-D-mannosamine 6-phosphate  (intracellular)
   Genes: MetaCyc_GI5X_2821_MONOMER

645. MNXR23438_i
   H2O + 7H-purine <-> 2 H(+) + 8-hydroxypurine  (intracellular)

646. MNXR23439_i
   H2O + 8-hydroxypurine <-> 6,8-dihydroxypurine  (intracellular)

647. MNXR23436_i
   H2O + hypoxanthine <-> 6,8-dihydroxypurine  (intracellular)

648. MNXR63612_i
   H2O + 6,8-dihydroxypurine <-> 4 H(+) + urate  (intracellular)

649. MNXR24194_i, EC 5.99.1.-
   a DNA segment <-> a DNA segment in reverse orientation  (intracellular)
   Genes: MetaCyc_GI5X_1316_MONOMER or MetaCyc_GI5X_1436_MONOMER or MetaCyc_GI5X_2031_MONOMER

650. BIOMASS_REACTION
   glycine + L-tyrosine zwitterion + L-aspartate(1-) + L-lysinium(1+) + L-threonine zwitterion + L-isoleucine zwitterion + L-leucine zwitterion + L-valine zwitterion + L-argininium(1+) + L-asparagine zwitterion + glutamate(1-) + L-glutamine zwitterion + L-proline + L-histidine zwitterion + L-alanine zwitterion + L-serine + L-cysteine zwitterion + L-methionine zwitterion + L-phenylalanine + L-tryptophan zwitterion + AMP + GMP(3-) + CMP + UMP(2-) + dAMP + dGMP(2-) + dCMP(2-) + dTMP + glycogen + ATP -> ADP + phosphate + biomass  (biomass)

651. Phosphoprotein phosphohydrolase (MNXR59120_i), EC 3.1.3.16
   H2O + a phosphoprotein <-> protein polypeptide chain + phosphate  (intracellular)
   Genes: MetaCyc_GI5X_640_MONOMER or MetaCyc_GI5X_891_MONOMER or MetaCyc_GI5X_895_MONOMER or MetaCyc_GI5X_1890_MONOMER

652. ATP:protein phosphotransferase (MNXR59119_i), EC 2.7.1.13, 2.7.11.1, 2.7.11.10, 2.7.11.11, 2.7.11.12, 2.7.11.13, 2.7.11.17, 2.7.11.21, 2.7.11.22, 2.7.11.24, 2.7.11.25, 2.7.11.30, 2.7.11.8, 2.7.11.9, 2.7.12.1, 2.7.12.2
   ATP + protein polypeptide chain <-> a phosphoprotein + ADP  (intracellular)
   Genes: MetaCyc_GI5X_1654_MONOMER or MetaCyc_GI5X_1889_MONOMER or MetaCyc_GI5X_2507_MONOMER or MetaCyc_GI5X_893_MONOMER

653. MNXR63593_i, EC 1.11.1.7
   hydrogen peroxide + 2 Betanidin <-> betanidin quinone + 2 H2O + Betanidin  (intracellular)
   Genes: MetaCyc_GI5X_2183_MONOMER

654. MNXR19827_i, EC 3.4.11.-, 3.4.11.2, 3.4.21.-
   polypeptide <-> 2 polypeptide  (intracellular)
   Genes: MetaCyc_GI5X_282_MONOMER or MetaCyc_GI5X_1940_MONOMER